Regulon: orange1.1g016585m.g targets
Species: Citrus sinensis
Database: PlantRegMap
Method: promoter scan with the factor's binding motif, no further support

Genes with the motif in their promoter (260):
orange1.1g000290m.g, orange1.1g000615m.g, orange1.1g001057m.g, orange1.1g001123m.g, orange1.1g001281m.g, orange1.1g001521m.g, orange1.1g001620m.g, orange1.1g001693m.g, orange1.1g002259m.g, orange1.1g002496m.g, orange1.1g003034m.g, orange1.1g003206m.g, orange1.1g003250m.g, orange1.1g003288m.g, orange1.1g003575m.g, orange1.1g003798m.g, orange1.1g003898m.g, orange1.1g004824m.g, orange1.1g005604m.g, orange1.1g006433m.g, orange1.1g006925m.g, orange1.1g007181m.g, orange1.1g007183m.g, orange1.1g007316m.g, orange1.1g007402m.g,
orange1.1g007452m.g, orange1.1g007894m.g, orange1.1g007985m.g, orange1.1g008016m.g, orange1.1g008049m.g, orange1.1g008185m.g, orange1.1g008575m.g, orange1.1g008882m.g, orange1.1g009526m.g, orange1.1g009658m.g, orange1.1g009789m.g, orange1.1g009792m.g, orange1.1g009980m.g, orange1.1g010004m.g, orange1.1g010012m.g, orange1.1g010102m.g, orange1.1g010461m.g, orange1.1g010693m.g, orange1.1g011383m.g, orange1.1g011682m.g, orange1.1g011935m.g, orange1.1g011970m.g, orange1.1g012117m.g, orange1.1g012138m.g, orange1.1g012714m.g,
orange1.1g013166m.g, orange1.1g013284m.g, orange1.1g013552m.g, orange1.1g013681m.g, orange1.1g014598m.g, orange1.1g015264m.g, orange1.1g015403m.g, orange1.1g015633m.g, orange1.1g015688m.g, orange1.1g015958m.g, orange1.1g015967m.g, orange1.1g017004m.g, orange1.1g017046m.g, orange1.1g017440m.g, orange1.1g017705m.g, orange1.1g017732m.g, orange1.1g017895m.g, orange1.1g018510m.g, orange1.1g019345m.g, orange1.1g019370m.g, orange1.1g019445m.g, orange1.1g019479m.g, orange1.1g019738m.g, orange1.1g019757m.g, orange1.1g019829m.g,
orange1.1g019841m.g, orange1.1g019846m.g, orange1.1g019873m.g, orange1.1g020373m.g, orange1.1g020404m.g, orange1.1g020807m.g, orange1.1g021044m.g, orange1.1g021302m.g, orange1.1g021539m.g, orange1.1g022200m.g, orange1.1g022334m.g, orange1.1g022356m.g, orange1.1g022421m.g, orange1.1g022485m.g, orange1.1g022740m.g, orange1.1g022824m.g, orange1.1g023008m.g, orange1.1g023805m.g, orange1.1g023898m.g, orange1.1g024388m.g, orange1.1g024641m.g, orange1.1g024968m.g, orange1.1g025558m.g, orange1.1g026145m.g, orange1.1g026795m.g,
orange1.1g027198m.g, orange1.1g027291m.g, orange1.1g027507m.g, orange1.1g027819m.g, orange1.1g027983m.g, orange1.1g028136m.g, orange1.1g028228m.g, orange1.1g028532m.g, orange1.1g028613m.g, orange1.1g028655m.g, orange1.1g028801m.g, orange1.1g029135m.g, orange1.1g029562m.g, orange1.1g029890m.g, orange1.1g030092m.g, orange1.1g030198m.g, orange1.1g030437m.g, orange1.1g030757m.g, orange1.1g031218m.g, orange1.1g031698m.g, orange1.1g031927m.g, orange1.1g032234m.g, orange1.1g032734m.g, orange1.1g033523m.g, orange1.1g033530m.g,
orange1.1g033886m.g, orange1.1g034139m.g, orange1.1g034246m.g, orange1.1g034316m.g, orange1.1g034371m.g, orange1.1g034565m.g, orange1.1g034645m.g, orange1.1g034913m.g, orange1.1g035030m.g, orange1.1g035567m.g, orange1.1g035608m.g, orange1.1g035812m.g, orange1.1g036144m.g, orange1.1g036171m.g, orange1.1g036327m.g, orange1.1g036394m.g, orange1.1g036428m.g, orange1.1g036473m.g, orange1.1g036525m.g, orange1.1g036776m.g, orange1.1g037087m.g, orange1.1g037191m.g, orange1.1g037305m.g, orange1.1g037386m.g, orange1.1g037516m.g,
orange1.1g037520m.g, orange1.1g037540m.g, orange1.1g037541m.g, orange1.1g037547m.g, orange1.1g037573m.g, orange1.1g037720m.g, orange1.1g037749m.g, orange1.1g037871m.g, orange1.1g037901m.g, orange1.1g038314m.g, orange1.1g038421m.g, orange1.1g038613m.g, orange1.1g038700m.g, orange1.1g038788m.g, orange1.1g038804m.g, orange1.1g038965m.g, orange1.1g038985m.g, orange1.1g038994m.g, orange1.1g039000m.g, orange1.1g039069m.g, orange1.1g039088m.g, orange1.1g039205m.g, orange1.1g039213m.g, orange1.1g039222m.g, orange1.1g039525m.g,
orange1.1g039536m.g, orange1.1g039866m.g, orange1.1g039925m.g, orange1.1g040022m.g, orange1.1g040029m.g, orange1.1g040036m.g, orange1.1g040147m.g, orange1.1g040185m.g, orange1.1g040221m.g, orange1.1g040276m.g, orange1.1g040287m.g, orange1.1g040614m.g, orange1.1g040648m.g, orange1.1g040793m.g, orange1.1g040888m.g, orange1.1g040988m.g, orange1.1g041003m.g, orange1.1g041015m.g, orange1.1g041121m.g, orange1.1g041158m.g, orange1.1g041237m.g, orange1.1g041414m.g, orange1.1g041446m.g, orange1.1g041497m.g, orange1.1g041523m.g,
orange1.1g041826m.g, orange1.1g041937m.g, orange1.1g042117m.g, orange1.1g042398m.g, orange1.1g042668m.g, orange1.1g042990m.g, orange1.1g043169m.g, orange1.1g043541m.g, orange1.1g043577m.g, orange1.1g043668m.g, orange1.1g043734m.g, orange1.1g043761m.g, orange1.1g044094m.g, orange1.1g044108m.g, orange1.1g044181m.g, orange1.1g044281m.g, orange1.1g044344m.g, orange1.1g044410m.g, orange1.1g044443m.g, orange1.1g044473m.g, orange1.1g044488m.g, orange1.1g044553m.g, orange1.1g044554m.g, orange1.1g044590m.g, orange1.1g044732m.g,
orange1.1g044747m.g, orange1.1g044814m.g, orange1.1g044962m.g, orange1.1g045241m.g, orange1.1g045305m.g, orange1.1g045366m.g, orange1.1g045388m.g, orange1.1g045404m.g, orange1.1g045441m.g, orange1.1g045456m.g, orange1.1g045554m.g, orange1.1g045599m.g, orange1.1g045666m.g, orange1.1g045754m.g, orange1.1g046135m.g, orange1.1g046329m.g, orange1.1g046343m.g, orange1.1g046354m.g, orange1.1g046507m.g, orange1.1g046524m.g, orange1.1g046818m.g, orange1.1g046844m.g, orange1.1g046934m.g, orange1.1g047068m.g, orange1.1g047092m.g,
orange1.1g047108m.g, orange1.1g047225m.g, orange1.1g047288m.g, orange1.1g047384m.g, orange1.1g047455m.g, orange1.1g047492m.g, orange1.1g048228m.g, orange1.1g048240m.g, orange1.1g048631m.g, orange1.1g048658m.g
